Flavonoid biosynthesis

Organism: Ipomoea triloba
Source: Plant Reactome R-ITR-1119531; GO: flavonoid biosynthetic process (GO:0009813)

Inferred computationally, by protein orthology, from the curated rice pathway; names of forms and residue numbers follow that pathway's proteins.

Part of: Secondary metabolism

Steps (the source gives no order):

(1) Naringenin-chalcone synthase
4-coumaroyl-CoA + coumaroyl-CoA + 3 Mal-CoA -> apigenin + 3 CO2 + 4 CoA-SH
Compartment: cytosol
Catalyst: itb04g10080, naringenin-chalcone synthase activity (EC 2.3.1.74)
Where:
  Mal-CoA = malonyl-CoA(5-)
  CoA-SH = coenzyme A(4-)

(2) Naringenin 3-dioxygenase
naringenin + O2 + 2OG -> CO2 + SUCCA + dihydrokaempferol
Compartment: cytosol
Catalyst: Homologues of naringenin,2-oxoglutarate 3-dioxygenase (LOC_OS04G56700.1), flavanone 3-dioxygenase activity (EC 1.14.11.9)
Where:
  naringenin = (S)-naringenin
  2OG = 2-oxoglutarate(2-)
  SUCCA = succinate(2-)
  Homologues of naringenin,2-oxoglutarate 3-dioxygenase (LOC_OS04G56700.1) = any of LOC115998797, LOC116011765

(3) 4-coumaroyl-CoA+coumaroyl-CoA+malonyl-CoA+NADPH->isoliquiritigenin+coenzyme A+CO2+NADP++H2O
4-coumaroyl-CoA + coumaroyl-CoA + NADPH + 3 Mal-CoA + H+ -> isoliquiritigenin + 3 CO2 + NADP+ + H2O + 4 CoA-SH
Compartment: cytosol
Catalyst: itb04g10080, acyltransferase activity, transferring groups other than amino-acyl groups (EC 2.3.1)

Genes (3): LOC115998797, LOC116011765, itb04g10080